Organism: Homo sapiens

Components:
1. CFAP141 (Cilia- and flagella-associated protein 141, UniProt Q5VU69)
2. ANKK1 (Ankyrin repeat and protein kinase domain-containing protein 1, UniProt Q8NFD2)
3. NME7 (Nucleoside diphosphate kinase 7, UniProt Q9Y5B8)

hu.MAP: huMAP3_09578.1
Evidence: machine learning method evidence used in automatic assertion (ECO:0008004)

Complex: Predicted complex ANKK1-CFAP141-NME7
Complex Portal accession: CPX-19721